Organism: Pontibacterium sinense. Proteins placed by automatic annotation (unreviewed entries).

Sub-pathway: 1-deoxy-D-xylulose 5-phosphate from D-glyceraldehyde 3-phosphate and pyruvate
Step 1 of 1: 1-deoxy-D-xylulose-5-phosphate synthase (EC 2.2.1.7). Genes: dxs (IOQ59_01275, A0A8J7F8Z6)
  D-glyceraldehyde 3-phosphate + pyruvate + H(+) = 1-deoxy-D-xylulose 5-phosphate + CO2 [RHEA:12605]

Pathway: 1-deoxy-D-xylulose 5-phosphate biosynthesis (metabolic intermediate biosynthesis) in Pontibacterium sinense.
